Pathway: Ribosome - Brevibacillus composti
KEGG pathway bcop03010
Organism: Brevibacillus composti (Prokaryotes > Bacteria > Bacilli > Brevibacillus)
Derived from the reference map by orthology, which does not show that the pathway is active here.
Class: Genetic Information Processing > Translation

[Genes]
* rpsA (JD108_12540): 30S ribosomal protein S1 [K02945]
* rpsB (JD108_09985): 30S ribosomal protein S2 [K02967]
* rpsC (JD108_01395): 30S ribosomal protein S3 [K02982]
* rpsD (JD108_06590): 30S ribosomal protein S4 [K02986]
* rpsE (JD108_01450): 30S ribosomal protein S5 [K02988]
* JD108_21990: 30S ribosomal protein S6 [K02990]
* rpsG (JD108_01330): 30S ribosomal protein S7 [K02992]
* rpsH (JD108_01435): 30S ribosomal protein S8 [K02994]
* rpsI (JD108_01535): 30S ribosomal protein S9 [K02996]
* rpsJ (JD108_01360): 30S ribosomal protein S10 [K02946]
* rpsK (JD108_01495): 30S ribosomal protein S11 [K02948]
* rpsL (JD108_01325): 30S ribosomal protein S12 [K02950]
* rpsM (JD108_01490): 30S ribosomal protein S13 [K02952]
* JD108_01430: type Z 30S ribosomal protein S14 [K02954]
* JD108_10990: type Z 30S ribosomal protein S14 [K02954]
* rpsO (JD108_10090): 30S ribosomal protein S15 [K02956]
* rpsP (JD108_09610): 30S ribosomal protein S16 [K02959]
* rpsQ (JD108_01410): 30S ribosomal protein S17 [K02961]
* JD108_21980: 30S ribosomal protein S18 [K02963]
* rpsS (JD108_01385): 30S ribosomal protein S19 [K02965]
* rpsT (JD108_14465): 30S ribosomal protein S20 [K02968]
* JD108_14305: 30S ribosomal protein S21 [K02970]
* rplA (JD108_01270): 50S ribosomal protein L1 [K02863]
* rplB (JD108_01380): 50S ribosomal protein L2 [K02886]
* rplC (JD108_01365): 50S ribosomal protein L3 [K02906]
* rplD (JD108_01370): 50S ribosomal protein L4 [K02926]
* rplE (JD108_01425): 50S ribosomal protein L5 [K02931]
* rplF (JD108_01440): 50S ribosomal protein L6 [K02933]
* rplL (JD108_01280): 50S ribosomal protein L7/L12 [K02935]
* rplI (JD108_21965): 50S ribosomal protein L9 [K02939]
* JD108_01275: 50S ribosomal protein L10 [K02864]
* rplK (JD108_01265): 50S ribosomal protein L11 [K02867]
* rplM (JD108_01530): 50S ribosomal protein L13 [K02871]
* rplN (JD108_01415): 50S ribosomal protein L14 [K02874]
* rplO (JD108_01460): 50S ribosomal protein L15 [K02876]
* rplP (JD108_01400): 50S ribosomal protein L16 [K02878]
* rplQ (JD108_01505): 50S ribosomal protein L17 [K02879]
* rplR (JD108_01445): 50S ribosomal protein L18 [K02881]
* rplS (JD108_09635): 50S ribosomal protein L19 [K02884]
* rplT (JD108_16335): 50S ribosomal protein L20 [K02887]
* rplU (JD108_15425): 50S ribosomal protein L21 [K02888]
* rplV (JD108_01390): 50S ribosomal protein L22 [K02890]
* rplW (JD108_01375): 50S ribosomal protein L23 [K02892]
* rplX (JD108_01420): 50S ribosomal protein L24 [K02895]
* JD108_00675: 50S ribosomal protein L25 [K02897]
* rpmA (JD108_15415): 50S ribosomal protein L27 [K02899]
* JD108_09195: 50S ribosomal protein L28 [K02902]
* rpmC (JD108_01405): 50S ribosomal protein L29 [K02904]
* rpmD (JD108_01455): 50S ribosomal protein L30 [K02907]
* rpmE (JD108_20830): 50S ribosomal protein L31 [K02909]
* rpmF (JD108_09520): 50S ribosomal protein L32 [K02911]
* rpmG (JD108_01250): 50S ribosomal protein L33 [K02913]
* rpmH (JD108_22105): 50S ribosomal protein L34 [K02914]
* rpmI (JD108_16340): 50S ribosomal protein L35 [K02916]
* rpmJ (JD108_01485): 50S ribosomal protein L36 [K02919]
* JD108_01320: 50S ribosomal protein L7ae-like protein [K07590]
* JD108_14150: 16S ribosomal RNA [K01977]
* JD108_06810: 16S ribosomal RNA [K01977]
* JD108_00425: 16S ribosomal RNA [K01977]
* JD108_02710: 23S ribosomal RNA [K01980]
* rrf (JD108_00095): 5S ribosomal RNA [K01985]
